RDH10: predicted functional interactions
Reactome functional interaction network. Organism: Homo sapiens.

- RDH10 has a predicted functional interaction (classifier score) with HSD17B11 (0.88).